chlorogenic acid biosynthesis I

Organism: Zea mays NC350
Source: MaizeGDB_E2P2_NC350 E2P2 pathway table (computationally predicted pathway/genome database)

Identifier: PWY-6039
Pathway class: Cinnamate Biosynthesis
Linked pathways: (E)-4-coumaroyl-CoA -> phenylpropanoid biosynthesis, initial reactions
Evidence in the reference record: computational

Summary (from the reference record of this pathway):
Chlorogenic acids (CGAs) are a group of soluble phenolic compounds that are produced by a variety of plants, including Coffea canephora (robusta coffee). CGAs include esters formed between certain hydroxycinnamic acids and quinate or its derivative shikimate. The most common CGA compound is 5-caffeoylquinate (5-CQA) [PMID 17333503]. Other main groups of CGAs identified in green coffee beans include other CQA isomers, as well as dicaffeoylquinic and feruloylquinic acid isomers [PMID 12861362]. CGAs fulfil various physiological roles in plants. For example, they are known to be involved in the protection of plants from abiotic stresses such as UV damage and in increased resistance to bacterial infections [PMID 15107863]. Biosynthesis of 5-CQA can be catalyzed by the cytochrome P450 enzyme, CYP98A36. However, that enzyme can only hydroxylate the chlorogenic acid precursor 4-coumaroyl quinate. Another enzyme, CYP98A35, is able to metabolize both 4-coumaroyl quinate and 4-coumaroylshikimate with the same efficiency. CGA biosynthesis and accumulation occurred mainly in the shoot tip and in the phloem of the vascular bundles. The biosynthetic activity of chlorogenic acids was clearly reduced in ripening and ripe seeds, especially in Coffea canephora [PMID 18069248]. An alternate pathway for CGA biosynthesis is described in chlorogenic acid biosynthesis II.

Steps:
1. L-quinate + (E)-4-coumaroyl-CoA => trans-5-O-(4-coumaroyl)-D-quinate + coenzyme A (EC 2.3.1.133; RXN-2601)
   enzyme: shikimate O-hydroxycinnamoyltransferase, encoded by Zm00036ab039830, Zm00036ab080600, Zm00036ab101120, Zm00036ab127430, Zm00036ab127460, Zm00036ab128540, Zm00036ab128550, Zm00036ab191920, Zm00036ab252860, Zm00036ab264060, Zm00036ab276790, Zm00036ab385700
2. shikimate + (E)-4-coumaroyl-CoA => 4-coumaroylshikimate + coenzyme A (EC 2.3.1.133; 2.3.1.133-RXN)
   enzyme: shikimate O-hydroxycinnamoyltransferase, encoded by Zm00036ab039830, Zm00036ab080600, Zm00036ab101120, Zm00036ab127430, Zm00036ab127460, Zm00036ab128540, Zm00036ab128550, Zm00036ab191920, Zm00036ab252860, Zm00036ab264060, Zm00036ab276790, Zm00036ab385700
3. 4-coumaroylshikimate + NADPH + dioxygen + H+ => 5-O-caffeoylshikimate + NADP+ + H2O (EC 1.14.13.36; RXN-2581)
   no enzyme is linked to this step in the database
4. 5-O-caffeoylshikimate + coenzyme A => (E)-caffeoyl-CoA + shikimate (EC 2.3.1; RXN-2621)
   no enzyme is linked to this step in the database
5. H+ + trans-5-O-(4-coumaroyl)-D-quinate + dioxygen + NADPH => chlorogenate + H2O + NADP+ (EC 1.14.13.36; 1.14.13.36-RXN)
   no enzyme is linked to this step in the database
   follows step 1
6. chlorogenate + coenzyme A <=> (E)-caffeoyl-CoA + L-quinate (EC 2.3.1; RXN-2622)
   no enzyme is linked to this step in the database
7. S-adenosyl-L-methionine + (E)-caffeoyl-CoA => H+ + feruloyl-CoA + S-adenosyl-L-homocysteine (EC 2.1.1.104; CAFFEOYL-COA-O-METHYLTRANSFERASE-RXN)
   enzyme: caffeoyl-CoA O-methyltransferase, encoded by Zm00036ab104660, Zm00036ab204940, Zm00036ab204950, Zm00036ab270820, Zm00036ab280230, Zm00036ab386720, Zm00036ab428580
   follows step 4

Genes (19): Zm00036ab039830, Zm00036ab080600, Zm00036ab101120, Zm00036ab127430, Zm00036ab127460, Zm00036ab128540, Zm00036ab128550, Zm00036ab191920, Zm00036ab252860, Zm00036ab264060, Zm00036ab276790, Zm00036ab385700, Zm00036ab104660, Zm00036ab204940, Zm00036ab204950, Zm00036ab270820, Zm00036ab280230, Zm00036ab386720, Zm00036ab428580
